Organism: Gregarina niphandrodes. Proteins placed by automatic annotation (unreviewed entries).

Other members. Genes: GNI_170940 (A0A023AXS0)

Pathway: protein lipoylation via exogenous pathway (protein modification) in Gregarina niphandrodes.
